Membrane Metabolism in Carnobacterium inhibens subsp gilichinskyi WN1359
Subsystem of EMBL GEMs Carnobacterium inhibens subsp gilichinskyi WN1359, a genome-scale metabolic model of Carnobacterium inhibens subsp gilichinskyi WN1359. It holds 9 reactions and 1 gene.
The model file names no subsystems; reactions are grouped by the subsystem or pathway that their identifiers have in BiGG, VMH, KEGG or MetaCyc, so a group may be only a fragment of its pathway.

1. FASm220
   3 H+ + (S)-Methylmalonyl-CoA + 2 NADPH + Arachidic acid => CO2 + CoA + H2O + 2 NADP+ + Methyl behenic acid  (cytosol)
   Genes: WP_023177086.1

2. FASm240
   3 H+ + (S)-Methylmalonyl-CoA + 2 NADPH + Methyl behenic acid => CO2 + CoA + H2O + 2 NADP+ + Dimethyl lignoceric acid  (cytosol)
   Genes: WP_023177086.1

3. FASm260
   3 H+ + (S)-Methylmalonyl-CoA + 2 NADPH + Dimethyl lignoceric acid => CO2 + CoA + H2O + 2 NADP+ + Tri-methyl hexacosanoate  (cytosol)
   Genes: WP_023177086.1

4. FASm280
   3 H+ + (S)-Methylmalonyl-CoA + 2 NADPH + Tri-methyl hexacosanoate => CO2 + CoA + H2O + 2 NADP+ + Tetra-methyl octacosanoate  (cytosol)
   Genes: WP_023177086.1

5. PDIMAS
   2 H+ + 2 Tetra-methyl octacosanoate + Phthiocerol A => 2 H2O + Phthiocerol dimycocerosate A (Mtb)  (cytosol)

6. PREPTHS
   14 H+ + 2 Malonyl-CoA + 2 (S)-Methylmalonyl-CoA + 10 NADPH + Eicosanoyl-ACP (n-C20:0) => 2 CO2 + 4 CoA + 5 H2O + 10 NADP+ + Phthiocerol precursor bound ACP  (cytosol)

7. PREPHACPH
   H2O + Phthiocerol precursor bound ACP => Acyl carrier protein + H+ + Phthiocerol precursor  (cytosol)

8. PHTHDLS
   H+ + Phthiocerol precursor => CO2 + Phthiodolone  (cytosol)

9. PHTHS
   S-Adenosyl-L-methionine + NADPH + Phthiodolone => S-Adenosyl-L-homocysteine + NADP+ + Phthiocerol A  (cytosol)